A KEGG organism pathway
Organism: Brevundimonas naejangsanensis (Prokaryotes > Bacteria > Alphaproteobacteria > Brevundimonas)
Genes are placed on KEGG's reference pathway by orthology. The organism may not use every step.

## Reactions
* UDP-glucose <=> UDP-glucuronate. UDP-glucose + H2O + 2 NAD+ <=> UDP-glucuronate + 2 NADH + 2 H+ (R00286, EC 1.1.1.22). Catalysed by UDPglucose 6-dehydrogenase: DA69_00155.
* D-Glucose 1-phosphate => UDP-glucose. UTP + D-Glucose 1-phosphate <=> Diphosphate + UDP-glucose (R00289, EC 2.7.7.9). Catalysed by UTP--glucose-1-phosphate uridylyltransferase: DA69_13065.
* 2,5-Dioxopentanoate => 2-Oxoglutarate. 2,5-Dioxopentanoate + NAD+ + H2O <=> 2-Oxoglutarate + NADH + H+ (R11768, EC 1.2.1.-). Catalysed by alpha-ketoglutaric semialdehyde dehydrogenase: DA69_00895.
* D-Ribulose 5-phosphate <=> D-Xylulose 5-phosphate (R01529, EC 5.1.3.1). Catalysed by ribulose-phosphate 3-epimerase: DA69_12895.

Name of this pathway: Pentose and glucuronate interconversions - Brevundimonas naejangsanensis
KEGG pathway bne00040
Class: Metabolism > Carbohydrate metabolism
